Organism: Secale cereale
Source: MapMan bin assignment (PLAZA 5.0)

Genes assigned to this bin (1):
- GWHGASIY010133

MapMan bin: Phytohormone action > salicylic acid > conjugation and degradation > salicylic acid 3-hydroxylase (DLO)
Identifier: 11.8.3.4
Parent bin: Phytohormone action > salicylic acid > conjugation and degradation
